Organism: Carica papaya
Source: MapMan bin assignment (PLAZA 5.0)

Genes assigned to this bin (1):
- Cpa.g.sc26.314

MapMan bin: Redox homeostasis > glutathione-based redox regulation > glutathione S-transferase activities > class TCHQD glutathione S-transferase
Identifier: 10.3.3.6
Parent bin: Redox homeostasis > glutathione-based redox regulation > glutathione S-transferase activities
